Organism: Homo sapiens

Predicted complexes listed under this subunit:
1. [this subunit], DPYSL5 [hu.MAP2]
2. [this subunit], DPYSL3, DPYSL5 [hu.MAP2]
3. [this subunit], DPYSL2, DPYSL5 [CFinder, Compleat]
4. [this subunit], DPYS, CRMP1, DPYSL3, DPYSL2, DPYSL5 [hu.MAP3]
5. [this subunit], DPYS, CRMP1, DPYSL3, DPYSL2, TTLL6, DPYSL5, SLC12A5 [hu.MAP3]

Subunit: DPYSL4